Pathway: Inositol phosphate metabolism - Caldisericum exile
KEGG pathway cex00562
Organism: Caldisericum exile (Prokaryotes > Bacteria > Caldisericota > Caldisericum)
Genes are placed on KEGG's reference pathway by orthology. The organism may not use every step.
Class: Metabolism > Carbohydrate metabolism

## Reactions
- 1D-myo-Inositol 3-phosphate => myo-Inositol. 1D-myo-Inositol 3-phosphate + H2O <=> myo-Inositol + Orthophosphate (R01187, EC 3.1.3.25). Catalysed by myo-inositol-1(or 4)-monophosphatase: suhB (CSE_04230), suhB (CSE_13740).
- Inositol 1-phosphate => myo-Inositol. Inositol 1-phosphate + H2O <=> myo-Inositol + Orthophosphate (R01185, EC 3.1.3.25). Catalysed by myo-inositol-1(or 4)-monophosphatase: suhB.
- Glycerone phosphate => D-Glyceraldehyde 3-phosphate. D-Glyceraldehyde 3-phosphate <=> Glycerone phosphate (R01015, EC 5.3.1.1). Catalysed by triosephosphate isomerase (TIM): tpiA (CSE_08190).
- myo-Inositol 4-phosphate => myo-Inositol. myo-Inositol 4-phosphate + H2O <=> myo-Inositol + Orthophosphate (R01186, EC 3.1.3.25). Catalysed by myo-inositol-1(or 4)-monophosphatase: suhB.
